1,4-dihydroxy-2-naphthoate biosynthesis in Flavobacterium endophyticum

Class: Quinol/quinone metabolism. Proteins placed by automatic annotation (unreviewed entries).

Sub-pathway: 1,4-dihydroxy-2-naphthoate from chorismate
Step 2 of 7: 2-succinyl-5-enolpyruvyl-6-hydroxy-3-cyclohexene-1-carboxylic-acid synthase (EC 2.2.1.9). Genes: menD (CLV94_2141, A0A495MB72)
  isochorismate + 2-oxoglutarate + H(+) = 5-enolpyruvoyl-6-hydroxy-2-succinyl-cyclohex-3-ene-1-carboxylate + CO2 [RHEA:25593]
Step 6 of 7: 1,4-dihydroxy-2-naphthoyl-CoA synthase (EC 4.1.3.36). Genes: menB (CLV94_2135, A0A495MCX9)
  2-succinylbenzoyl-CoA + H(+) = 1,4-dihydroxy-2-naphthoyl-CoA + H2O [RHEA:26562]
